A KEGG organism pathway
Organism: Staphylococcus arlettae (Prokaryotes > Bacteria > Bacilli > Staphylococcus)
Genes are placed on KEGG's reference pathway by orthology. The organism may not use every step.

[Genes]
- secA1 (SAP2_20200): protein translocase subunit SecA 1 [K03070; EC 7.4.2.8]
- secE (SAP2_22970): preprotein translocase subunit SecE [K03073]
- secG (SAP2_19850): preprotein translocase subunit SecG [K03075]
- secY (SAP2_07550): preprotein translocase subunit SecY [K03076]
- ffh (SAP2_16070): signal recognition particle protein [K03106; EC 3.6.5.4]
- ftsY (SAP2_16090): fused signal recognition particle receptor [K03110]
- SAP2_12150: preprotein translocase subunit YajC [K03210]
- yidC (SAP2_08590): YidC/Oxa1 family membrane protein insertase [K03217]
- SAP2_12160: SecD/SecF fusion protein [K12257]

This pathway is Bacterial secretion system - Staphylococcus arlettae.
KEGG pathway sarl03070
Class: Environmental Information Processing > Membrane transport
